Organism: Bifidobacterium breve 689b
Source: Bifidobacterium_breve_689b_PGDB PathoLogic 1.0 (computationally predicted pathway/genome database)

Reaction steps:
1. L-aspartate + 2-oxoglutarate <=> oxaloacetate + L-glutamate (EC 2.6.1.1)
   enzyme: Aspartate aminotransferase, encoded by KFKCNJGC_01798, aspC (KFKCNJGC_01510)

Genes (2): KFKCNJGC_01798, aspC

Pathway name: L-aspartate degradation I

Identifier: ASPARTATE-DEG1-PWY
Pathway class: L-aspartate Degradation
Evidence: computational
